# Riboflavin metabolism - Streptomyces gardneri
KEGG pathway sgx00740
Organism: Streptomyces gardneri (Prokaryotes > Bacteria > Actinomycetota > Streptomyces)
The steps and any description are KEGG's general ones. This genome's genes are matched to them by orthology.
Class: Metabolism > Metabolism of cofactors and vitamins

[Riboflavin biosynthesis, plants and bacteria, GTP => riboflavin/FMN/FAD (module M00125, partly present)]
1) GTP => 2,5-Diamino-6-(5-phospho-D-ribosylamino)pyrimidin-4(3H)-one. GTP + 4 H2O <=> Formate + 2,5-Diamino-6-(5-phospho-D-ribosylamino)pyrimidin-4(3H)-one + 2 Orthophosphate (R00425, EC 3.5.4.25). Catalysed by 3,4-dihydroxy 2-butanone 4-phosphate synthase / GTP cyclohydrolase II: H4W23_07110.
2) 2,5-Diamino-6-(5-phospho-D-ribosylamino)pyrimidin-4(3H)-one => 5-Amino-6-(5'-phosphoribosylamino)uracil. 2,5-Diamino-6-(5-phospho-D-ribosylamino)pyrimidin-4(3H)-one + H2O <=> 5-Amino-6-(5'-phosphoribosylamino)uracil + Ammonia (R03459, EC 3.5.4.26). Catalysed by diaminohydroxyphosphoribosylaminopyrimidine deaminase / 5-amino-6-(5-phosphoribosylamino)uracil reductase: ribD (H4W23_07125).
3) 5-Amino-6-(5'-phosphoribosylamino)uracil => 5-Amino-6-(5'-phospho-D-ribitylamino)uracil. 5-Amino-6-(5'-phospho-D-ribitylamino)uracil + NADP+ <=> 5-Amino-6-(5'-phosphoribosylamino)uracil + NADPH + H+ (R03458, EC 1.1.1.193). Catalysed by diaminohydroxyphosphoribosylaminopyrimidine deaminase / 5-amino-6-(5-phosphoribosylamino)uracil reductase: ribD.
4) 5-Amino-6-(5'-phospho-D-ribitylamino)uracil => 5-Amino-6-(1-D-ribitylamino)uracil. Reaction R07280. No gene is listed for this step.
5) New starting compound: D-Ribulose 5-phosphate => L-3,4-Dihydroxybutan-2-one 4-phosphate. D-Ribulose 5-phosphate <=> L-3,4-Dihydroxybutan-2-one 4-phosphate + Formate (R07281, EC 4.1.99.12). Catalysed by 3,4-dihydroxy 2-butanone 4-phosphate synthase / GTP cyclohydrolase II: H4W23_07110.
6) 5-Amino-6-(1-D-ribitylamino)uracil + L-3,4-Dihydroxybutan-2-one 4-phosphate => 6,7-Dimethyl-8-(D-ribityl)lumazine. 5-Amino-6-(1-D-ribitylamino)uracil + L-3,4-Dihydroxybutan-2-one 4-phosphate <=> 6,7-Dimethyl-8-(D-ribityl)lumazine + 2 H2O + Orthophosphate (R04457, EC 2.5.1.78). Catalysed by 6,7-dimethyl-8-ribityllumazine synthase: H4W23_07105.
7) 6,7-Dimethyl-8-(D-ribityl)lumazine => Riboflavin. 2 6,7-Dimethyl-8-(D-ribityl)lumazine <=> Riboflavin + 5-Amino-6-(1-D-ribitylamino)uracil (R00066, EC 2.5.1.9). Catalysed by riboflavin synthase: H4W23_07120.
8) Riboflavin => FMN. ATP + Riboflavin <=> ADP + FMN (R00549, EC 2.7.1.26). Catalysed by riboflavin kinase / FMN adenylyltransferase: H4W23_29055.
9) FMN => FAD. ATP + FMN <=> Diphosphate + FAD (R00161, EC 2.7.7.2). Catalysed by riboflavin kinase / FMN adenylyltransferase: H4W23_29055.

[Further reactions]
- Dimethylallyl phosphate + Reduced FMN => Prenylated FMNH2. Dimethylallyl phosphate + Reduced FMN <=> Prenylated FMNH2 + Orthophosphate (R11225, EC 2.5.1.129). Catalysed by flavin prenyltransferase: H4W23_17585.
- FMN => Reduced FMN. Reduced FMN + NADP+ <=> FMN + NADPH + H+ (R05706, EC 1.5.1.38). Catalysed by FMN reductase: H4W23_31325, H4W23_35955, H4W23_19655.
